One subsystem of AGORA2 Corynebacterium casei LMG S 19264, a genome-scale metabolic model of Corynebacterium casei LMG S 19264, version 2.01: 15 reactions and 12 genes.

1. L-aspartate oxidase, EC 1.4.3.16
   L-aspartate + H2O + O2 -> Hydrogen peroxide + Ammonium + Oxaloacetate  (cytosol)
   Genes: CCASEI_RS13370

2. L-aspartate oxidase, EC 1.4.3.16
   L-aspartate + NAD+ -> 2 H+ + Iminoaspartate + NADH  (cytosol)
   Genes: CCASEI_RS09395

3. quinolinate synthase, EC 4.1.99.-
   Dihydroxyacetone phosphate + Iminoaspartate -> 2 H2O + phosphate + quinolinate(2-)  (cytosol)
   Genes: CCASEI_RS13375

4. Nicotinate-Nucleotide Diphosphorylase (Carboxylating), EC 2.4.2.19
   2 H+ + 5-Phospho-alpha-D-ribose 1-diphosphate + quinolinate(2-) -> CO2 + Nicotinate D-ribonucleotide + Diphosphate  (cytosol)
   Genes: CCASEI_RS13365

5. Nicotinate-Nucleotide Adenylyltransferase, EC 2.7.7.1, 2.7.7.18
   ATP + H+ + Nicotinate D-ribonucleotide -> Deamino-NAD+ + Diphosphate  (cytosol)
   Genes: CCASEI_RS04245

6. NAD synthase (nh3), EC 6.3.1.5, 6.3.5.1
   ATP + Deamino-NAD+ + Ammonium -> AMP + H+ + NAD+ + Diphosphate  (cytosol)
   Genes: CCASEI_RS11885

7. Nicotinate-nucleotide dimethylbenzimidazole phosphoribosyltransferase, EC 2.4.2.21
   5,6-Dimethylbenzimidazole + Nicotinate D-ribonucleotide -> N1-(5-Phospho-alpha-D-ribosyl)-5,6-dimethylbenzimidazole + H+ + Nicotinate  (cytosol)
   Genes: CCASEI_RS05290

8. NAPRTase, EC 2.4.2.11
   H+ + Nicotinate + 5-Phospho-alpha-D-ribose 1-diphosphate -> Nicotinate D-ribonucleotide + Diphosphate  (cytosol)
   Genes: CCASEI_RS11420

9. Nicotinate D-Ribonucleotide Phosphohydrolase, EC 3.1.3.-, 3.1.3.5
   H2O + Nicotinate D-ribonucleotide -> Nicotinate D-ribonucleoside + phosphate  (cytosol)
   Genes: CCASEI_RS06770 or CCASEI_RS12270

10. L-aspartate oxidase, EC 1.4.3.16
   L-aspartate + Fumarate -> H+ + Iminoaspartate + Succinate  (cytosol)

11. L-aspartate oxidase, EC 1.4.3.16
   L-aspartate + O2 -> Hydrogen peroxide + H+ + Iminoaspartate  (cytosol)
   Genes: CCASEI_RS13370

12. L-aspartate:nad[c]P+ oxidoreductase (deaminating), EC 1.4.1.21
   L-aspartate + NADP+ -> 2 H+ + Iminoaspartate + NADPH  (cytosol)
   Genes: CCASEI_RS09395

13. NAD Kinase, EC 2.7.1.23
   ATP + NAD+ -> ADP + H+ + NADP+  (cytosol)
   Genes: CCASEI_RS07680

14. NAD kinase (dTTP), EC 2.7.1.23
   dTTP + NAD+ -> dTDP + H+ + NADP+  (cytosol)
   Genes: CCASEI_RS07680

15. nicotinamidase, EC 3.5.1.19
   H2O + Nicotinamide -> Nicotinate + Ammonium  (cytosol)
   Genes: CCASEI_RS04965

Subsystem: NAD metabolism